EMBL GEMs Bordetella avium 197N: Glutamate metabolism
Organism: Bordetella avium 197N
7 reactions and 9 genes.
The model file names no subsystems; reactions are grouped by the subsystem or pathway that their identifiers have in BiGG, VMH, KEGG or MetaCyc, so a group may be only a fragment of its pathway.

reaction | equation | compartment | EC | gene rule | PMID
Glutaminase | L-Glutamine + H2O -> L-Glutamate + Ammonium | periplasm | 6.3.5.5 | U0029_RS17140 [WP_012415716_1] | -
Glutamine synthetase | ATP + L-Glutamate + Ammonium -> ADP + L-Glutamine + H+ + Phosphate | cytosol | 6.3.1.2 | WP_012417599.1 | -
Glutaminase | L-Glutamine + H2O -> L-Glutamate + Ammonium | cytosol | 6.3.5.5 | U0029_RS17140 [WP_012415716_1] or WP_012418436.1 or U0029_RS03085 [WP_012418451_1] | -
Glutamate Decarboxylase | L-Glutamate + H+ -> 4-Aminobutanoate + CO2 | cytosol | 4.1.1.15 | U0029_RS03145 [WP_012418439_1] | -
Glutamate dehydrogenase  NAD | L-Glutamate + H2O + NAD+ -> 2-Oxoglutarate + H+ + NADH + Ammonium | cytosol | 1.4.1.4 | WP_012417506.1 or gdhA [WP_012418820_1] | -
Glutamate dehydrogenase (NADP) | L-Glutamate + H2O + NADP+ <-> 2-Oxoglutarate + H+ + NADPH + Ammonium | cytosol | 1.4.1.4 | WP_012417506.1 or gdhA [WP_012418820_1] | -
Glutamate synthase (NADPH) | 2-Oxoglutarate + L-Glutamine + H+ + NADPH -> 2 L-Glutamate + NADP+ | cytosol | 1.4.1.13 | WP_012418928.1 and WP_012418929.1 | -